EMBL GEMs Arachidicoccus rhizosphaerae Vu 144: Carbohydrates and related molecules
Organism: Arachidicoccus rhizosphaerae Vu 144
3 reactions and 2 genes.
The model file names no subsystems; reactions are grouped by the subsystem or pathway that their identifiers have in BiGG, VMH, KEGG or MetaCyc, so a group may be only a fragment of its pathway.

reaction | equation | compartment | EC | gene rule | PMID
FORAMD | H2O + Formamide -> Formate + Ammonium | cytosol | 3.5.1.49 | - | -
GNKr: Gluconokinase | ATP + D Gluconate -> 6-Phospho-D-gluconate + ADP + H+ | cytosol | 2.7.1.12 | - | -
LAAF: Alpha N arabinofuranosidase | 3 H2O + Alpha L Arabinan -> 3 L-Arabinose | extracellular space | - | WP_091392704.1 or WP_091398195.1 | -

Genes: WP_091392704.1, WP_091398195.1